# Multi-process regulation > phosphatidylinositol and inositol phosphate system > degradation > phosphatidylinositol 3-phosphate phosphatase (MTM)

Organism: Citrus clementina
Source: MapMan bin assignment (PLAZA 5.0)

Genes assigned to this bin (1):
- LOC18043646 (phosphatidylinositol-3-phosphatase myotubularin-1)

Identifier: 27.5.2.6
Parent bin: Multi-process regulation > phosphatidylinositol and inositol phosphate system > degradation
